# Biosynthesis of type II polyketide products - Streptomyces aquilus
KEGG pathway saqu01057
Organism: Streptomyces aquilus (Prokaryotes > Bacteria > Actinomycetota > Streptomyces)
Genes are placed on KEGG's reference pathway by orthology. The organism may not use every step.
Class: Metabolism > Metabolism of terpenoids and polyketides

[Reactions]
- (S)-DNPA <=> 6-Deoxydihydrokalafungin (R06695). Catalysed by enoyl reductase: EJC51_31075.
